beta-Alanine metabolism in [Acidovorax] ebreus TPSY
Subsystem of KBase model GCF_000022305.1, a genome-scale metabolic model of [Acidovorax] ebreus TPSY. It holds 6 reactions and 20 genes.
The model file names no subsystems; reactions are grouped by the subsystem or pathway that their identifiers have in BiGG, VMH, KEGG or MetaCyc, so a group may be only a fragment of its pathway.

reaction | equation | compartment | EC | gene rule | PMID
3-Oxopropanoate:NAD+ oxidoreductase (decarboxylating, CoA-acetylating) | NAD + CoA + 3-Oxopropanoate ⇌ NADH + CO2 + Acetyl-CoA | cytosol | 1.2.1.18, 1.2.1.27 | DTPSY_RS17320 and DTPSY_RS09115 | -
L-Alanine:3-oxopropanoate aminotransferase | L-Alanine + 3-Oxopropanoate ⇌ Pyruvate + beta-Alanine | cytosol | 2.6.1.18 | DTPSY_RS17315 | -
3-aminopropanal:NAD+ oxidoreductase | NADH + 2 H+ + beta-Alanine ⇌ H2O + NAD + 3-Aminopropanal | cytosol | 1.2.1.-, 1.2.1.19, 1.2.1.3 | DTPSY_RS09875 and DTPSY_RS08510 | -
(R)-Pantoate:beta-alanine ligase (AMP-forming) | ATP + beta-Alanine + Pantoate → PPi + AMP + 2 H+ + PAN | cytosol | 6.3.2.1 | DTPSY_RS14140 | -
3-Hydroxypropionyl-CoA hydro-lyase | 3-Hydroxypropanoyl-CoA ⇌ H2O + Acrylyl-CoA | cytosol | 4.2.1.116, 4.2.1.17 | DTPSY_RS15110 and DTPSY_RS11540 and DTPSY_RS08535 and DTPSY_RS10145 and DTPSY_RS15090 and DTPSY_RS06285 and DTPSY_RS09755 and DTPSY_RS02855 and DTPSY_RS02835 and DTPSY_RS14680 and DTPSY_RS00610 and DTPSY_RS00395 and DTPSY_RS00690 | -
L-aspartate 1-carboxy-lyase (beta-alanine-forming) | L-Aspartate + H+ → CO2 + beta-Alanine | cytosol | 4.1.1.11, 4.1.1.15 | DTPSY_RS14110 | -